# DNA damage response > nucleotide excision repair (NER)

Organism: Zostera marina
Source: MapMan bin assignment (PLAZA 5.0)

DNA damage response > nucleotide excision repair (NER) > global genome nucleotide excision repair (GG-NER) (4):
Zosma01g40750 Zosma02g04630 Zosma02g19750 Zosma06g04810

DNA damage response > nucleotide excision repair (NER) > transcription-coupled nucleotide excision repair (TC-NER) (14):
- Zosma05g17230
- Zosma04g07040
- Zosma03g09470
- Zosma02g07570
- Zosma01g00710
- Zosma01g13790
- Zosma05g15530
- Zosma03g09310
- Zosma02g00170
- Zosma04g06340
- Zosma04g06990
- Zosma03g10120
- Zosma01g11420
- Zosma06g30490

DNA damage response > nucleotide excision repair (NER) > multi-functional TFIIh complex (11):
- Zosma01g20330
- Zosma01g27640
- Zosma01g35180
- Zosma02g25660
- Zosma03g22320
- Zosma04g20330
- Zosma05g06770
- Zosma05g26610
- Zosma06g05200
- Zosma06g07410
- Zosma06g19750

DNA damage response > nucleotide excision repair (NER) > XPF-ERCC1 DNA repair endonuclease complex (2):
Zosma01g00010, Zosma05g33760

DNA damage response > nucleotide excision repair (NER) > DNA repair endonuclease (XPG) (1):
Zosma04g09830

Identifier: 14.6
Parent bin: DNA damage response
Child terms with annotated genes: DNA damage response > nucleotide excision repair (NER) > global genome nucleotide excision repair (GG-NER) (4); DNA damage response > nucleotide excision repair (NER) > transcription-coupled nucleotide excision repair (TC-NER) (14); DNA damage response > nucleotide excision repair (NER) > multi-functional TFIIh complex (11); DNA damage response > nucleotide excision repair (NER) > XPF-ERCC1 DNA repair endonuclease complex (2); DNA damage response > nucleotide excision repair (NER) > DNA repair endonuclease (XPG) (1)
